Lysine degradation in unclassified Butyricimonas (metagenomic species pangenome msp_1340)
Subsystem of Gut microbiome atlas model msp_1340, a genome-scale metabolic model of unclassified Butyricimonas (metagenomic species pangenome msp_1340). It holds 7 reactions.
The model file names no subsystems; reactions are grouped by the subsystem or pathway that their identifiers have in BiGG, VMH, KEGG or MetaCyc, so a group may be only a fragment of its pathway.

1. L-Lysine 2,3-aminomutase (rxn00321), EC 5.4.3.2
   L-Lysine <-> L-beta-Lysine  (cytosol)

2. (3S)-3,6-Diaminohexanoate 5,6-aminomutase (rxn02344), EC 5.4.3.3
   L-beta-Lysine <-> (3S,5S)-3,5-Diaminocaproate  (cytosol)

3. N6-(L-1,3-Dicarboxypropyl)-L-lysine:NADP+ oxidoreductase (rxn00511), EC 1.5.1.8
   NADPH + 2-Oxoglutarate + L-Lysine + H+ -> H2O + NADP + Saccharopine  (cytosol)

4. N6-(L-1,3-Dicarboxypropyl)-L-lysine:NAD+ oxidoreductase (rxn01662), EC 1.5.1.9
   NADH + L-Glutamate + H+ + 2-Aminoadipate 6-semialdehyde -> H2O + NAD + Saccharopine  (cytosol)

5. L-3-Aminobutyryl-CoA ammonia-lyase (rxn02170), EC 4.3.1.14
   L-3-Aminobutyryl-CoA -> NH3 + Crotonyl-CoA  (cytosol)

6. 4-Trimethylammoniobutanal:NAD+ 1-oxidoreductase (rxn02350), EC 1.2.1.3, 1.2.1.47
   H2O + NAD + 4-Trimethylammoniobutanal -> NADH + 2 H+ + gamma-butyrobetaine  (cytosol)

7. 5,10-Methylenetetrahydrofolate:glycine hydroxymethyltransferase (rxn02351), EC 2.1.2.1, 4.1.2.-
   Glycine + 4-Trimethylammoniobutanal <-> 3-Hydroxy-N6,N6,N6-trimethyl-L-lysine  (cytosol)